L-alanine degradation via dehydrogenase pathway in Glycomyces terrestris

Class: Amino-acid degradation. Proteins placed by automatic annotation (unreviewed entries).

Sub-pathway: NH(3) and pyruvate from L-alanine
Step 1 of 1: alanine dehydrogenase (EC 1.4.1.1). Genes: ald (EIW28_01360, A0A426V3P6)
  L-alanine + NAD(+) + H2O = pyruvate + NH4(+) + NADH + H(+) [RHEA:18405]
